MapMan bin: Lipid metabolism > galactolipid and sulfolipid biosynthesis > phosphatidate phosphatase
Species: Phyllostachys edulis
Database: MapMan bin assignment (PLAZA 5.0)
Identifier: 5.3.1
Parent bin: Lipid metabolism > galactolipid and sulfolipid biosynthesis

Genes assigned to this bin (3):
- PH02Gene03130
- PH02Gene44020
- PH02Gene24601
